PpGpp biosynthesis in Chryseomicrobium excrementi

Class: Purine metabolism. Proteins placed by automatic annotation (unreviewed entries).

Sub-pathway: ppGpp from GTP
Step 1 of 2: GTP diphosphokinase (EC 2.7.6.5). Genes: CQS04_01065 (A0A2M9F212)
  GTP + ATP = guanosine 3'-diphosphate 5'-triphosphate + AMP [RHEA:22088]

Not placed at a step:
Other members. Genes: CQS04_03930 (A0A2M9F3J8)
